# Predicted complex MAPK12-MAPK13-MYLK3
Organism: Homo sapiens
Complex Portal accession: CPX-19528

Components:
1. MAPK13 (Mitogen-activated protein kinase 13, UniProt O15264)
2. MAPK12 (Mitogen-activated protein kinase 12, UniProt P53778)
3. MYLK3 (Myosin light chain kinase 3, UniProt Q32MK0)

hu.MAP: huMAP3_04021.1
Evidence: machine learning method evidence used in automatic assertion (ECO:0008004)